Nicotinate and nicotinamide metabolism - Candidatus Xiphinematobacter sp. Idaho Grape
KEGG pathway xii00760
Organism: Candidatus Xiphinematobacter sp. Idaho Grape (Prokaryotes > Bacteria > Verrucomicrobiota > Xiphinematobacter)
Projected from a reference pathway through KEGG orthologs, so not all of it need apply to this organism.
Class: Metabolism > Metabolism of cofactors and vitamins

[Reactions]
Nicotinate D-ribonucleotide <=> Deamino-NAD+. ATP + Nicotinate D-ribonucleotide <=> Diphosphate + Deamino-NAD+ (R03005, EC 2.7.7.18). Catalysed by nicotinate-nucleotide adenylyltransferase: nadD (AMD24_00058).
Deamino-NAD+ => NAD+. ATP + Deamino-NAD+ + L-Glutamine + H2O <=> AMP + Diphosphate + NAD+ + L-Glutamate (R00257, EC 6.3.5.1). Catalysed by NAD+ synthase (glutamine-hydrolysing): nadE (AMD24_00016).
Nicotinate D-ribonucleotide <=> Nicotinate. Nicotinate D-ribonucleotide + Diphosphate + ADP + Orthophosphate <=> Nicotinate + 5-Phospho-alpha-D-ribose 1-diphosphate + ATP + H2O + H+ (R01724, EC 6.3.4.21). Catalysed by nicotinate phosphoribosyltransferase: pncB2 (AMD24_00222).
Nicotinamide D-ribonucleotide <=> NAD+. ATP + Nicotinamide D-ribonucleotide <=> Diphosphate + NAD+ (R00137, EC 2.7.7.18). Catalysed by nicotinate-nucleotide adenylyltransferase: nadD.
NAD+ => NADP+. ATP + NAD+ <=> ADP + NADP+ (R00104, EC 2.7.1.23). Catalysed by NAD+ kinase: ppnK (AMD24_00316).
